Organism: Staphylococcus massiliensis S46. Proteins placed by automatic annotation (unreviewed entries).

Sub-pathway: D-alanine from L-alanine
Step 1 of 1: alanine racemase (EC 5.1.1.1). Genes: alr (C273_07822, K9AM35)
  L-alanine = D-alanine [RHEA:20249]

Pathway: D-alanine biosynthesis (amino-acid biosynthesis) in Staphylococcus massiliensis S46.
